Organism: Rugamonas fusca. Proteins placed by automatic annotation (unreviewed entries).

Sub-pathway: chorismate from D-erythrose 4-phosphate and phosphoenolpyruvate
Step 1 of 7: 3-deoxy-7-phosphoheptulonate synthase (EC 2.5.1.54). Genes: H3H36_23240 (A0A7W2I9D9), aroG (H3H36_24890, A0A7W2I9G9)
  D-erythrose 4-phosphate + phosphoenolpyruvate + H2O = 7-phospho-2-dehydro-3-deoxy-D-arabino-heptonate + phosphate [RHEA:14717]
Step 2 of 7: 3-dehydroquinate synthase (EC 4.2.3.4); shikimate kinase (EC 2.7.1.71). Genes: aroB (H3H36_11715, A0A7W2EHS3)
  7-phospho-2-dehydro-3-deoxy-D-arabino-heptonate = 3-dehydroquinate + phosphate [RHEA:21968]
  shikimate + ATP = 3-phosphoshikimate + ADP + H(+) [RHEA:13121]
Step 3 of 7: 3-dehydroquinate dehydratase (EC 4.2.1.10). Genes: aroQ (H3H36_19945, A0A7W2EKL5)
  3-dehydroquinate = 3-dehydroshikimate + H2O [RHEA:21096]
Step 4 of 7: shikimate dehydrogenase (NADP(+)) (EC 1.1.1.25). Genes: aroE (H3H36_19985, A0A7W2I8K8)
  shikimate + NADP(+) = 3-dehydroshikimate + NADPH + H(+) [RHEA:17737]
Step 6 of 7: 3-phosphoshikimate 1-carboxyvinyltransferase (EC 2.5.1.19). Genes: aroA (H3H36_08515, A0A7W2EG89)
  3-phosphoshikimate + phosphoenolpyruvate = 5-O-(1-carboxyvinyl)-3-phosphoshikimate + phosphate [RHEA:21256]
Step 7 of 7: chorismate synthase (EC 4.2.3.5). Genes: aroC (H3H36_00895, A0A7W2I558)
  5-O-(1-carboxyvinyl)-3-phosphoshikimate = chorismate + phosphate [RHEA:21020]

Pathway: chorismate biosynthesis (metabolic intermediate biosynthesis) in Rugamonas fusca.
